Gut microbiome atlas model msp_0951: Inositol phosphate metabolism
Organism: unclassified Alistipes (metagenomic species pangenome msp_0951)
4 reactions.
The model file names no subsystems; reactions are grouped by the subsystem or pathway that their identifiers have in BiGG, VMH, KEGG or MetaCyc, so a group may be only a fragment of its pathway.

reaction | equation | compartment | EC | gene rule | PMID
myo-Inositol 1-phosphate phosphahydrolase | H2O + Inositol 1-phosphate → Phosphate + H+ + L-Inositol | cytosol | 3.1.3.25 | - | -
myo-Inositol 4-phosphate phosphahydrolase | H2O + Inositol 4-phosphate → Phosphate + H+ + L-Inositol | cytosol | 3.1.3.25 | - | -
2,4,6/3,5-Pentahydroxycyclohexanone hydro-lyase | 2-Inosose → H2O + DKDI | cytosol | 4.2.1.44 | - | -
ATP:1-Phosphatidyl-1D-myo-inositol 4-phosphotransferase | ATP + 1-Phosphatidyl-myo-inositol → ADP + Phosphatidylinositol 4-phosphate | cytosol | 2.7.1.67 | - | -